Cellular respiration > oxidative phosphorylation > cytochrome c > CCM cytochrome c maturation system (system I) > CcmABC complex
Secale cereale, MapMan bin assignment (PLAZA 5.0)

Identifier: 2.4.4.2.1
Parent bin: Cellular respiration > oxidative phosphorylation > cytochrome c > CCM cytochrome c maturation system (system I)
Child terms with annotated genes: Cellular respiration > oxidative phosphorylation > cytochrome c > CCM cytochrome c maturation system (system I) > CcmABC complex > ATP-binding component CcmA (5); Cellular respiration > oxidative phosphorylation > cytochrome c > CCM cytochrome c maturation system (system I) > CcmABC complex > integral membrane component CcmB (2); Cellular respiration > oxidative phosphorylation > cytochrome c > CCM cytochrome c maturation system (system I) > CcmABC complex > component CcmC (8)

Cellular respiration > oxidative phosphorylation > cytochrome c > CCM cytochrome c maturation system (system I) > CcmABC complex > ATP-binding component CcmA (5):
- GWHGASIY036659
- GWHGASIY022969
- GWHGASIY011139
- GWHGASIY008925
- GWHGASIY005723

Cellular respiration > oxidative phosphorylation > cytochrome c > CCM cytochrome c maturation system (system I) > CcmABC complex > integral membrane component CcmB (2):
GWHGASIY005823, GWHGASIY006975

Cellular respiration > oxidative phosphorylation > cytochrome c > CCM cytochrome c maturation system (system I) > CcmABC complex > component CcmC (8):
- GWHGASIY005480
- GWHGASIY019739
- GWHGASIY043010
- GWHGASIY014932
- GWHGASIY014546
- GWHGASIY036599
- GWHGASIY042013
- GWHGASIY025085
